A KEGG organism pathway
Organism: Coprococcus eutactus (Prokaryotes > Bacteria > Clostridia > Coprococcus)
Derived from the reference map by orthology, which does not show that the pathway is active here.

[Reactions]
- L-Tyrosine <=> 3-(4-Hydroxyphenyl)pyruvate. L-Tyrosine + 2-Oxoglutarate <=> 3-(4-Hydroxyphenyl)pyruvate + L-Glutamate (R00734, EC 2.6.1.1, 2.6.1.9). Catalysed by histidinol-phosphate aminotransferase: hisC (LK421_01290); aspartate aminotransferase: LK421_06390.
- Prephenate => 3-(4-Hydroxyphenyl)pyruvate. Prephenate + NAD+ <=> 3-(4-Hydroxyphenyl)pyruvate + CO2 + NADH + H+ (R01728, EC 1.3.1.12). Catalysed by prephenate dehydrogenase: LK421_02660.

Name of this pathway: Novobiocin biosynthesis - Coprococcus eutactus
KEGG pathway cev00401
Class: Metabolism > Biosynthesis of other secondary metabolites
